One subsystem of EMBL GEMs Desulfovibrio alkalitolerans DSM 16529, a genome-scale metabolic model of Desulfovibrio alkalitolerans DSM 16529: 10 reactions and 10 genes.
The model file names no subsystems; reactions are grouped by the subsystem or pathway that their identifiers have in BiGG, VMH, KEGG or MetaCyc, so a group may be only a fragment of its pathway.

- ATP + Alpha-D-Ribose 5-phosphate ⇌ AMP + H+ + 5-Phospho-alpha-D-ribose 1-diphosphate in the cytosol. Phosphoribosylpyrophosphate synthetase (EC 2.7.6.1), encoded by WP_020887520.1.
- ATP + 5-Phospho-alpha-D-ribose 1-diphosphate → Diphosphate + 1-(5-Phosphoribosyl)-ATP in the cytosol. ATP phosphoribosyltransferase (EC 2.4.2.17), encoded by WP_020887010.1.
- H2O + 1-(5-Phosphoribosyl)-ATP → H+ + Diphosphate + 1-(5-Phosphoribosyl)-AMP in the cytosol. Phosphoribosyl-ATP pyrophosphatase (EC 3.6.1.31), no gene assigned.
- H2O + 1-(5-Phosphoribosyl)-AMP → 1-(5-Phosphoribosyl)-5-[(5-phosphoribosylamino)methylideneamino]imidazole-4-carboxamide in the cytosol. Phosphoribosyl-AMP cyclohydrolase (EC 3.5.4.19), encoded by WP_020887009.1.
- 1-(5-Phosphoribosyl)-5-[(5-phosphoribosylamino)methylideneamino]imidazole-4-carboxamide ⇌ 5-[(5-phospho-1-deoxyribulos-1-ylamino)methylideneamino]-1-(5-phosphoribosyl)imidazole-4-carboxamide in the cytosol. 1-(5-phosphoribosyl)-5-[(5-phosphoribosylamino)methylideneamino)imidazole-4-carboxamide isomerase (EC 5.3.1.16), encoded by WP_020887734.1.
- L-Glutamine + 5-[(5-phospho-1-deoxyribulos-1-ylamino)methylideneamino]-1-(5-phosphoribosyl)imidazole-4-carboxamide → 5-Amino-1-(5-Phospho-D-ribosyl)imidazole-4-carboxamide + D-erythro-1-(Imidazol-4-yl)glycerol 3-phosphate + L-Glutamate + H+ in the cytosol. Imidazole-glycerol-3-phosphate synthase (EC 4.1.3.-), encoded by WP_020886583.1 or WP_020886584.1 or (WP_020886583.1 and WP_020886584.1).
- D-erythro-1-(Imidazol-4-yl)glycerol 3-phosphate → H2O + 3-(Imidazol-4-yl)-2-oxopropyl phosphate in the cytosol. Imidazoleglycerol-phosphate dehydratase (EC 4.2.1.19), encoded by WP_020887736.1.
- L-Glutamate + 3-(Imidazol-4-yl)-2-oxopropyl phosphate → 2-Oxoglutarate + L-Histidinol phosphate in the cytosol. Histidinol-phosphate transaminase (EC 2.6.1.9), encoded by WP_020886088.1.
- H2O + L-Histidinol phosphate → L-Histidinol + Phosphate in the cytosol. Histidinol-phosphatase (EC 3.1.3.15), encoded by WP_020887736.1 or WP_020888259.1.
- H2O + L-Histidinol + 2 Nicotinamide adenine dinucleotide → 3 H+ + L-Histidine + 2 Nicotinamide adenine dinucleotide - reduced in the cytosol. Histidinol dehydrogenase (EC 1.1.1.23), encoded by WP_020888036.1.

Genes: WP_020887010.1, WP_020888036.1, WP_020887736.1, WP_020888259.1, WP_020886088.1, WP_020886583.1, WP_020886584.1, WP_020887009.1, WP_020887734.1, WP_020887520.1

Subsystem: Histidine metabolism